Organism: Nocardioides daedukensis. Proteins placed by automatic annotation (unreviewed entries).

Member: diacylglycerol O-acyltransferase (EC 2.3.1.20). Genes: BJ980_000521 (A0A7Y9UMK6), BJ980_003251 (A0A7Y9UQ58), BJ980_001464 (A0A7Y9UQE9)
  an acyl-CoA + a 1,2-diacyl-sn-glycerol = a triacyl-sn-glycerol + CoA [RHEA:10868]

Pathway: triacylglycerol biosynthesis (glycerolipid metabolism) in Nocardioides daedukensis.
